L-lysine biosynthesis via AAA pathway in Myroides odoratus

Class: Amino-acid biosynthesis. Proteins placed by automatic annotation (unreviewed entries).

Sub-pathway: L-lysine from L-alpha-aminoadipate (fungal route)
Step 3 of 3: saccharopine dehydrogenase (NAD(+), L-lysine-forming) (EC 1.5.1.7). Genes: NCTC11179_01012 (A0A378RKB1)
  L-saccharopine + NAD(+) + H2O = L-lysine + 2-oxoglutarate + NADH + H(+) [RHEA:12440]
